Carbon fixation pathways in prokaryotes - Leptospira santarosai
KEGG pathway lst00720
Organism: Leptospira santarosai (Prokaryotes > Bacteria > Spirochaetota > Leptospira)
Projected from a reference pathway through KEGG orthologs, so not all of it need apply to this organism.
Class: Metabolism > Energy metabolism

Reactions
(R)-Methylmalonyl-CoA <=> Succinyl-CoA (R00833, EC 5.4.99.2). Catalysed by methylmalonyl-CoA mutase: LSS_07464, LSS_07469.
Succinate <=> Fumarate. Quinone + Succinate <=> Hydroquinone + Fumarate (R02164, EC 1.3.5.1). Catalysed by succinate dehydrogenase flavoprotein subunit: sdhA (LSS_09928); succinate dehydrogenase iron-sulfur subunit: LSS_09933; succinate dehydrogenase cytochrome b subunit: LSS_09923.
Fumarate <=> (S)-Malate. (S)-Malate <=> Fumarate + H2O (R01082, EC 4.2.1.2). Catalysed by fumarate hydratase, class II: fumC (LSS_04561).
L-erythro-3-Methylmalyl-CoA => 2-Methylfumaryl-CoA. L-erythro-3-Methylmalyl-CoA <=> 2-Methylfumaryl-CoA + H2O (R05076, EC 4.2.1.148). Catalysed by 2-methylfumaryl-CoA hydratase: LSS_02729.
Acetoacetyl-CoA => Acetyl-CoA. 2 Acetyl-CoA <=> CoA + Acetoacetyl-CoA (R00238, EC 2.3.1.9). Catalysed by acetyl-CoA C-acetyltransferase: LSS_04466, LSS_06654.
Oxaloacetate => (S)-Malate. (S)-Malate + NAD+ <=> Oxaloacetate + NADH + H+ (R00342, EC 1.1.1.37). Catalysed by malate dehydrogenase: LSS_09479.
Succinate => Succinyl-CoA. ATP + Succinate + CoA <=> ADP + Orthophosphate + Succinyl-CoA (R00405, EC 6.2.1.5). Catalysed by succinyl-CoA synthetase alpha subunit: LSS_15761; succinyl-CoA synthetase beta subunit: sucC (LSS_15756).
2-Oxoglutarate => Isocitrate. Isocitrate + NADP+ <=> 2-Oxoglutarate + CO2 + NADPH + H+ (R00267, EC 1.1.1.42). Catalysed by isocitrate dehydrogenase: LSS_04926, LSS_08009.
Isocitrate => cis-Aconitate. Isocitrate <=> cis-Aconitate + H2O (R01900, EC 4.2.1.3). Catalysed by aconitate hydratase A / 2-methylisocitrate dehydratase: LSS_08759.
cis-Aconitate => Citrate. Citrate <=> cis-Aconitate + H2O (R01325, EC 4.2.1.3). Catalysed by aconitate hydratase A / 2-methylisocitrate dehydratase: LSS_08759.
10-Formyltetrahydrofolate => 5,10-Methenyltetrahydrofolate. 5,10-Methenyltetrahydrofolate + H2O <=> 10-Formyltetrahydrofolate + H+ (R01655, EC 3.5.4.9). Catalysed by methylenetetrahydrofolate dehydrogenase (NADP+) / methenyltetrahydrofolate cyclohydrolase: LSS_18923.
5,10-Methenyltetrahydrofolate => 5,10-Methylenetetrahydrofolate. 5,10-Methylenetetrahydrofolate + NADP+ <=> 5,10-Methenyltetrahydrofolate + NADPH (R01220, EC 1.5.1.5). Catalysed by methylenetetrahydrofolate dehydrogenase (NADP+) / methenyltetrahydrofolate cyclohydrolase: LSS_18923.
5,10-Methylenetetrahydrofolate => 5-Methyltetrahydrofolate. 5-Methyltetrahydrofolate + NAD+ <=> 5,10-Methylenetetrahydrofolate + NADH + H+ (R07168, EC 1.5.1.54). Catalysed by methylenetetrahydrofolate reductase (NADH): LSS_08619.
Acetate => Acetyl-CoA. ATP + Acetate + CoA <=> AMP + Diphosphate + Acetyl-CoA (R00235, EC 6.2.1.1). Catalysed by acetyl-CoA synthetase: LSS_05915.
